# Nemania sp. NC0429 v1.0 (Nemani1)

Carbohydrate-active enzymes of this genome, by CAZy family (JGI protein ids).
Taxonomy ID: 1912656
Lineage: cellular organisms; Eukaryota; Opisthokonta; Fungi; Dikarya; Ascomycota; saccharomyceta; Pezizomycotina; leotiomyceta; sordariomyceta; Sordariomycetes; Xylariomycetidae; Xylariales; Xylariaceae; Nemania; unclassified Nemania
PMID: 34797921
Glycoside Hydrolases (GH) in 251 proteins; GlycosylTransferases (GT) in 88 proteins; Polysaccharide Lyases (PL) in 15 proteins; Carbohydrate Esterases (CE) in 28 proteins; Auxiliary Activitys (AA) in 90 proteins; Carbohydrate-Binding Modules (CBM) in 72 proteins

GH1 (1): 455453
GH2 (10): 394191; 255182; 434376; 400711; 391436; 25795; 216378; 387088; 141555; 92872
GH3 (14): 448887; 433020; 149940; 454200; 25344; 456547; 72567; 459493; 25866; 427669; 148969; 327064; 437248; 420793
GH5 (14): 417693; 114514; 440542; 399845; 430618; 448408; 429028; 349769; 83937; 386548; 183814; 30192; 441771; 270443
GH6 (1): 219732
GH7 (4): 439865; 450355; 442341; 425837
GH7+CBM1 (1): 461666
GH10 (1): 285239
GH10+CBM1 (1): 441121
GH11 (2): 426290; 141584
GH11+CBM1 (1): 302095
GH12 (3): 34246; 129633; 118283
GH13 (1): 401060
GH13+GH133 (1): 205883
GH15 (1): 206306
GH15+CBM20 (2): 318413; 454659
GH16 (15): 433952; 440198; 432208; 1987; 445559; 25106; 462586; 399158; 180762; 440183; 252529; 153865; 317097; 435614; 445307
GH16+CBM1 (1): 463995
GH17 (7): 462254; 464889; 442661; 399644; 461692; 415586; 33454
GH18 (14): 441325; 183372; 90346; 445867; 43148; 318459; 454617; 402332; 417033; 413171; 412720; 407229; 437982; 419922
GH18+CBM1 (2): 465189; 58815
GH20 (2): 413109; 456429
GH25 (1): 447743
GH27 (1): 465972
GH28 (5): 448596; 459709; 160324; 23219; 375234
GH29 (1): 438999
GH30 (4): 454704; 202158; 437506; 464502
GH31 (5): 274614; 437249; 417166; 418776; 426873
GH32 (1): 460280
GH35 (2): 428786; 459909
GH36 (1): 122239
GH37 (2): 411372; 47429
GH38 (1): 178869
GH43 (7): 74609; 396219; 424532; 23377; 460211; 443995; 458306
GH43+CBM35 (2): 442512; 463666
GH43+CBM91 (3): 442004; 112963; 425071
GH43+CBMnc (3): 443396; 398368; 399363
GH43+GH43 (1): 410270
GH45 (2): 108293; 461006
GH47 (7): 400335; 410085; 434303; 440733; 441203; 241821; 452890
GH51 (1): 333422
GH53 (1): 417194
GH54+CBM42 (2): 400477; 312867
GH55 (7): 228136; 441007; 412267; 447089; 431333; 408689; 400224
GH62 (1): 426337
GH63 (1): 423745
GH64 (5): 408585; 415834; 5574; 464145; 224030
GH67 (1): 271224
GH71 (1): 461757
GH71+CBM24+CBM24 (1): 372906
GH72 (3): 454089; 463783; 244753
GH72+CBM43 (2): 428537; 315982
GH74+CBM1 (1): 407168
GH75 (1): 200295
GH76 (10): 216600; 192727; 423538; 414509; 273685; 327634; 396813; 395275; 73124; 442119
GH78 (1): 449952
GH79 (2): 128103; 189249
GH81 (1): 447161
GH81+CBM92 (1): 440957
GH89 (1): 235240
GH92 (7): 197191; 242476; 319872; 452700; 415607; 400213; 7924
GH93 (2): 442272; 421952
GH94 (1): 315877
GH95 (2): 456544; 435832
GH105 (3): 10460; 432248; 146206
GH115 (1): 128662
GH125 (3): 292133; 459979; 260972
GH127 (1): 398847
GH128 (4): 388672; 353095; 426423; 443481
GH131 (1): 12073
GH131+CBM1 (1): 443385
GH132 (2): 141039; 395068
GH142 (1): 22002
GH146 (2): 441607; 432045
GH152 (1): 461302
GH154 (1): 439382
GH195 (1): 446428
GHnc (6): 28759; 299990; 433401; 418078; 463055; 452440
GT1 (6): 401468; 356012; 419297; 397185; 321481; 434669
GT2 (11): 441748; 437558; 439664; 184758; 435844; 460491; 463759; 457436; 408136; 70017; 172927
GT3 (1): 409266
GT4 (3): 402791; 93949; 335462
GT8 (3): 448061; 453750; 228743
GT15 (6): 397908; 439949; 306206; 433835; 379431; 339136
GT17 (1): 411391
GT20 (3): 398354; 462984; 266282
GT21 (1): 418294
GT22 (4): 85394; 423502; 404812; 455899
GT24 (1): 326812
GT31 (1): 130538
GT32 (3): 466077; 27975; 430123
GT33 (1): 83368
GT34 (2): 402692; 180727
GT35 (1): 437941
GT39 (3): 249013; 434630; 454938
GT41 (1): 253291
GT48 (1): 402222
GT50 (1): 414530
GT57 (2): 442880; 427899
GT58 (1): 9203
GT59 (1): 395766
GT61 (1): 91171
GT62 (3): 442178; 433561; 398225
GT66 (1): 450255
GT69 (1): 270593
GT71 (1): 399323
GT76 (1): 255448
GT90 (6): 410078; 307831; 421527; 401626; 304695; 441970
GT139 (1): 44948
GTnc (15): 439515; 420269; 401332; 181354; 125021; 443279; 406933; 455940; 422302; 56896; 269421; 458666; 444685; 431820; 427240
PL1 (5): 447065; 444767; 460669; 403126; 455659
PL3 (2): 456953; 457195
PL4 (3): 31069; 87741; 28252
PL7 (1): 454269
PL9 (1): 398296
PL20 (1): 421883
PL26 (1): 147577
PL42 (1): 119831
CE1 (5): 464691; 233004; 440586; 456228; 424022
CE1+CBM1 (1): 412655
CE3 (1): 436765
CE4 (2): 414655; 437120
CE5 (3): 191807; 424235; 209246
CE8 (2): 160316; 140762
CE9 (1): 31835
CE12 (4): 389379; 436261; 320876; 224869
CE15 (2): 334217; 110552
CE16 (3): 424588; 425680; 259290
CEnc (3): 443971; 462027; 399391
AA1 (12): 310628; 51158; 370781; 458672; 400717; 438021; 459198; 403693; 443339; 407078; 76875; 33649
AA2 (3): 464363; 461764; 206626
AA3 (25): 206232; 67933; 410178; 406414; 410293; 446960; 401508; 190457; 461831; 419516; 225572; 457767; 441403; 448614; 78739; 215886; 455477; 454341; 451338; 405969; 401329; 443425; 431434; 441579; 418882
AA4 (2): 107774; 457151
AA5 (2): 195640; 182894
AA6 (1): 434685
AA7 (2): 83806; 458610
AA8 (2): 445223; 320763
AA8+AA3 (1): 441770
AA8+AA3+CBM1 (1): 38607
AA9 (22): 459487; 424632; 451265; 458366; 303833; 404199; 460727; 333669; 401663; 334095; 404198; 255956; 459768; 465021; 417094; 188706; 454833; 207908; 442635; 53228; 408440; 457337
AA9+CBM1 (3): 224054; 442524; 354294
AA9+CBM18 (1): 205272
AA11 (3): 130496; 380527; 443370
AA12 (3): 455600; 306232; 434162
AA14 (1): 328715
AA16 (2): 455640; 89822
AAnc (1): 297245
CBM1 (1): 42976
CBM1+GH5 (2): 123096; 402757
CBM1+GH6 (1): 465543
CBM18 (1): 286844
CBM18+CBM18+GH18 (4): 460586; 441645; 441271; 415991
CBM18+CE4+CBM18 (1): 88535
CBM18+GH16 (1): 413742
CBM18+GH18 (2): 444509; 435961
CBM18+GH184 (1): 410282
CBM21 (1): 439526
CBM32+AA5 (1): 435288
CBM35+GH26 (1): 426409
CBM48 (1): 404052
CBM48+GH13 (1): 444836
CBM50 (3): 175542; 408823; 405397
CBM50+CBM18+CBM18+CBM50 (1): 391836
CBM50+CBM18+GH18 (1): 459542
CBM50+CBM50 (3): 82245; 301723; 456199
CBM50+CBM50+CBM18+GH18 (3): 441662; 409774; 360510
CBM50+CBM50+CBM50 (1): 444510
CBM50+CBM50+CBM50+CBM50 (1): 441458
CBM50+CBM50+CBM50+CBM50+CBM50 (2): 435957; 203420
CBM50+CBM50+CBM50+CBM50+CBM50+CBM50 (1): 410834
CBM50+GH18+CBM18+CBM18 (1): 132172